GABAergic synapse - Herpailurus yagouaroundi (jaguarundi)
KEGG pathway pyu04727
Organism: Herpailurus yagouaroundi (jaguarundi) (Eukaryotes > Animals > Mammals > Carnivora)
The steps and any description are KEGG's general ones. This genome's genes are matched to them by orthology.
Class: Organismal Systems > Nervous system

Gamma aminobutyric acid (GABA) is the most abundant inhibitory neurotransmitter in the mammalian central nervous system (CNS). When released in the synaptic cleft, GABA binds to three major classes of receptors: GABAA, GABAB, and GABAC receptors. GABAA and GABAC receptors are ionotropic and mediate fast GABA responses by triggering chloride channel openings, while GABAB receptors are metabotropic and mediate slower GABA responses by activating G-proteins and influencing second messenger systems. GABAA receptors, the major sites for fast inhibitory neurotransmission in the CNS, are regulated by phosphorylation mechanisms, affecting both their functional properties and their cell surface mobility and trafficking. GABA release by the presynaptic terminal is negatively regulated by GABAB autoreceptors, and is cleared from the extracellular space by GABA transporters (GATs) located either on the presynaptic terminal or neighboring glial cells.

Interactions and regulation (reference wiring, genes placed by orthology):
  Key: -> activation, -| inhibition, => induced expression, =| repressed expression, --- binding, -+- dissociation, ..> indirect effect, -/- lost interaction, ... state change.
  TRAK2 --- GABRA6 group (GABRA6, GABRA1, GABRA3, GABRA4, GABRA2, GABRA5, GABRB2, GABRB1, GABRB3, GABRD, GABRE, GABRG2, GABRG1, GABRG3, GABRP, GABRQ)
  GABRA6 group --- PLCL1
  GABRA6 group --- HAP1
  GABARAPL2/GABARAP/GABARAPL1 --- GABRA6 group
  GABRA6 group --- NSF
  4-Aminobutanoate -> GABBR1/GABBR2; GABRA6 group; GABRR1/GABRR2/GABRR3
  GABBR1/GABBR2 -> GNAI2 group (GNAI2, GNAI3, GNAI1, GNAO1, GNB1, GNB2, GNB3, GNB4, GNB5, GNG2, GNG3, GNG4, GNG5, GNG7, GNG8, GNG10, GNG11, GNG14, GNG12, GNG13, GNGT1, GNGT2, 121035466 [GNG3])
  GNAI2 group -| ADCY1 group (ADCY1, ADCY2, ADCY3, ADCY4, ADCY5, ADCY6, ADCY7, ADCY8, ADCY9); CACNA1A/CACNA1B
  ADCY1 group -> 3',5'-Cyclic AMP
  3',5'-Cyclic AMP -> PRKACA/PRKACB
  GABRA6 group --- GPHN
  GNAI2 group -> KCNJ6
  GNAI2 group -| CACNA1A group (CACNA1A, CACNA1B, CACNA1C, CACNA1D, CACNA1F, CACNA1S)

Genes:
  GABARAPL2 (121009809): gamma-aminobutyric acid receptor-associated protein-like 2 isoform X1 [K08341]
  GABRB2 (121010357): gamma-aminobutyric acid receptor subunit beta-2 isoform X1 [K05181]
  GABRA6 (121010383): gamma-aminobutyric acid receptor subunit alpha-6 isoform X1 [K05175]
  GABRA1 (121010395): gamma-aminobutyric acid receptor subunit alpha-1 isoform X1 [K05175]
  GABRG2 (121010414): gamma-aminobutyric acid receptor subunit gamma-2 isoform X1 [K05186]
  GABRP (121010851): gamma-aminobutyric acid receptor subunit pi [K05189]
  SLC38A3 (121011226): sodium-coupled neutral amino acid transporter 3 [K13576]
  GNAI2 (121011233): guanine nucleotide-binding protein G(i) subunit alpha-2 [K04630]
  GLUL (121011810): glutamine synthetase isoform X1 [K01915; EC 6.3.1.2]
  SLC12A5 (121012097): solute carrier family 12 member 5 isoform X1 [K23967]
  SLC32A1 (121012204): vesicular inhibitory amino acid transporter [K15015]
  SRC (121012223): proto-oncogene tyrosine-protein kinase Src isoform X1 [K05704; EC 2.7.10.2]
  GNG14 (121014032): putative guanine nucleotide-binding protein G(I)/G(S)/G(O) subunit gamma-14 isoform X1 [K04347]
  CACNA1A (121014070): voltage-dependent P/Q-type calcium channel subunit alpha-1A [K04344]
  PRKACA (121014090): LOW QUALITY PROTEIN: cAMP-dependent protein kinase catalytic subunit alpha [K04345; EC 2.7.11.11]
  GAD2 (121014696): glutamate decarboxylase 2 [K01580; EC 4.1.1.15]
  PRKCA (121015308): protein kinase C alpha type isoform X1 [K02677; EC 2.7.11.13]
  GABARAP (121016026): gamma-aminobutyric acid receptor-associated protein [K08341]
  CACNA1D (121016834): voltage-dependent L-type calcium channel subunit alpha-1D isoform X1 [K04851]
  ADCY1 (121016977): adenylate cyclase type 1 [K08041; EC 4.6.1.1]
  GNB2 (121017640): guanine nucleotide-binding protein G(I)/G(S)/G(T) subunit beta-2 [K04537]
  GABBR1 (121018400): gamma-aminobutyric acid type B receptor subunit 1 [K04615]
  GNG8 (121018664): guanine nucleotide-binding protein G(I)/G(S)/G(O) subunit gamma-8 isoform X1 [K04544]
  PRKCG (121018827): protein kinase C gamma type isoform X1 [K19663; EC 2.7.11.13]
  GNB1 (121019302): guanine nucleotide-binding protein G(I)/G(S)/G(T) subunit beta-1 [K04536]
  PRKCB (121019369): protein kinase C beta type isoform X1 [K19662; EC 2.7.11.13]
  ABAT (121019548): 4-aminobutyrate aminotransferase, mitochondrial [K13524; EC 2.6.1.19, 2.6.1.22]
  ADCY9 (121019600): adenylate cyclase type 9 [K08049; EC 4.6.1.1]
  GNG13 (121019755): guanine nucleotide-binding protein G(I)/G(S)/G(O) subunit gamma-13 [K04547]
  NSF (121020158): vesicle-fusing ATPase [K06027; EC 3.6.4.6]
  CACNA1B (121020286): voltage-dependent N-type calcium channel subunit alpha-1B [K04849]
  GNG7 (121021435): guanine nucleotide-binding protein G(I)/G(S)/G(O) subunit gamma-7 [K04543]
  CACNA1S (121021720): voltage-dependent L-type calcium channel subunit alpha-1S isoform X1 [K04857]
  SLC6A12 (121021922): sodium- and chloride-dependent betaine transporter isoform X1 [K05045]
  GNB3 (121021966): guanine nucleotide-binding protein G(I)/G(S)/G(T) subunit beta-3 [K07825]
  CACNA1C (121022112): voltage-dependent L-type calcium channel subunit alpha-1C isoform X1 [K04850]
  SLC6A13 (121022131): sodium- and chloride-dependent GABA transporter 2 isoform X1 [K05046]
  GNG4 (121023145): guanine nucleotide-binding protein G(I)/G(S)/G(O) subunit gamma-4 isoform X1 [K04541]
  GNG3 (121023990): guanine nucleotide-binding protein G(I)/G(S)/G(O) subunit gamma-3 [K04540]
  GABRD (121024495): gamma-aminobutyric acid receptor subunit delta [K05184]
  GABRE (121025012): gamma-aminobutyric acid receptor subunit epsilon [K05185]
  GABRA3 (121025076): gamma-aminobutyric acid receptor subunit alpha-3 [K05175]
  GABRQ (121025077): gamma-aminobutyric acid receptor subunit theta [K05192]
  SLC38A5 (121025951): sodium-coupled neutral amino acid transporter 5 isoform X1 [K14992]
  CACNA1F (121026060): voltage-dependent L-type calcium channel subunit alpha-1F isoform X1 [K04853]
  GNG12 (121027288): guanine nucleotide-binding protein G(I)/G(S)/G(O) subunit gamma-12 [K04347]
  PRKACB (121027378): cAMP-dependent protein kinase catalytic subunit beta isoform X1 [K04345; EC 2.7.11.11]
  GNG5 (121027385): guanine nucleotide-binding protein G(I)/G(S)/G(O) subunit gamma-5 [K04542]
  GNAI3 (121027636): guanine nucleotide-binding protein G(i) subunit alpha-3 [K04630]
  GNGT1 (121028731): guanine nucleotide-binding protein G(T) subunit gamma-T1 [K04548]
  GNG11 (121028732): guanine nucleotide-binding protein G(I)/G(S)/G(O) subunit gamma-11 [K04546]
  GNAI1 (121028803): guanine nucleotide-binding protein G(i) subunit alpha-1 [K04630]
  GABRR1 (121029773): gamma-aminobutyric acid receptor subunit rho-1 [K05190]
  GABRR2 (121029774): gamma-aminobutyric acid receptor subunit rho-2 isoform X1 [K05190]
  GAD1 (121030684): glutamate decarboxylase 1 isoform X1 [K01580; EC 4.1.1.15]
  GLS (121030836): glutaminase kidney isoform, mitochondrial isoform X1 [K01425; EC 3.5.1.2]
  PLCL1 (121030878): inactive phospholipase C-like protein 1 isoform X1 [K15375]
  TRAK2 (121030910): trafficking kinesin-binding protein 2 [K15374]
  ADCY4 (121031569): adenylate cyclase type 4 isoform X1 [K08044; EC 4.6.1.1]
  GNG2 (121031761): guanine nucleotide-binding protein G(I)/G(S)/G(O) subunit gamma-2 [K07826]
  GPHN (121031927): gephyrin isoform X1 [K15376; EC 2.10.1.1, 2.7.7.75]
  121032693: glutamate decarboxylase [K01580; EC 4.1.1.15]
  GNB4 (121034022): guanine nucleotide-binding protein subunit beta-4 [K04538]
  GABBR2 (121034724): gamma-aminobutyric acid type B receptor subunit 2 [K04615]
  GNG10 (121034834): guanine nucleotide-binding protein G(I)/G(S)/G(O) subunit gamma-10 [K04545]
  121035466: guanine nucleotide-binding protein G(I)/G(S)/G(O) subunit gamma-3 [K04540]
  KCNJ6 (121035941): G protein-activated inward rectifier potassium channel 2 [K05000]
  GABRR3 (121036140): gamma-aminobutyric acid receptor subunit rho-3 [K05190]
  GABRB1 (121036230): gamma-aminobutyric acid receptor subunit beta-1 [K05181]
  GABRA4 (121036236): gamma-aminobutyric acid receptor subunit alpha-4 [K05175]
  GABRA2 (121036264): gamma-aminobutyric acid receptor subunit alpha-2 isoform X1 [K05175]
  GABRG1 (121036283): gamma-aminobutyric acid receptor subunit gamma-1 [K05186]
  ADCY5 (121036524): adenylate cyclase type 5 [K08045; EC 4.6.1.1]
  121038044: LOW QUALITY PROTEIN: glutamine synthetase-like [K01915; EC 6.3.1.2]
  ADCY6 (121038647): adenylate cyclase type 6 isoform X1 [K08046; EC 4.6.1.1]
  SLC38A2 (121038682): sodium-coupled neutral amino acid transporter 2 isoform X1 [K14207]
  SLC38A1 (121038683): sodium-coupled neutral amino acid transporter 1 [K14990]
  GABARAPL1 (121038952): gamma-aminobutyric acid receptor-associated protein-like 1 [K08341]
  GLS2 (121040913): glutaminase liver isoform, mitochondrial isoform X1 [K01425; EC 3.5.1.2]
  SLC6A1 (121041258): sodium- and chloride-dependent GABA transporter 1 [K05034]
  SLC6A11 (121041260): sodium- and chloride-dependent GABA transporter 3 isoform X1 [K05044]
  GNB5 (121041716): guanine nucleotide-binding protein subunit beta-5 isoform X1 [K04539]
  ADCY2 (121042416): adenylate cyclase type 2 isoform X1 [K08042; EC 4.6.1.1]
  GABRB3 (121042545): gamma-aminobutyric acid receptor subunit beta-3 isoform X1 [K05181]
  GABRA5 (121042546): LOW QUALITY PROTEIN: gamma-aminobutyric acid receptor subunit alpha-5 [K05175]
  GABRG3 (121042549): gamma-aminobutyric acid receptor subunit gamma-3 isoform X1 [K05186]
  ADCY8 (121042990): adenylate cyclase type 8 isoform X1 [K08048; EC 4.6.1.1]
  ADCY3 (121044199): adenylate cyclase type 3 isoform X1 [K08043; EC 4.6.1.1]
  GNGT2 (121044824): guanine nucleotide-binding protein G(I)/G(S)/G(O) subunit gamma-T2 [K04549]
  HAP1 (121044996): LOW QUALITY PROTEIN: huntingtin-associated protein 1 [K04647]
  ADCY7 (121045271): adenylate cyclase type 7 isoform X1 [K08047; EC 4.6.1.1]
  GNAO1 (121045329): guanine nucleotide-binding protein G(o) subunit alpha [K04534]

Compounds on the reference map, across all species:
L-Glutamate; 2-Oxoglutarate; Succinate; L-Glutamine; Calcium cation; Potassium cation; 4-Aminobutanoate; 3',5'-Cyclic AMP; Cl-

Related pathways:
  Citrate cycle (TCA cycle); Alanine, aspartate and glutamate metabolism; Endocytosis; Synaptic vesicle cycle
